Organism: Solanum tuberosum
Source: MapMan bin assignment (Mercator4 v7, UniTato)

Genes assigned to this bin (2):
- Soltu.DM.01G037020
- Soltu.DM.11G026060

MapMan bin: 26 > 1 > 2 > 2 > 1
Identifier: 26.1.2.2.1
Parent bin: External stimuli response > light > UV-A/blue light > phototropin-mediated photoperception
